Phosphatidylglycerol biosynthesis in Oikopleura dioica

Class: Phospholipid metabolism. Proteins placed by automatic annotation (unreviewed entries).

Sub-pathway: phosphatidylglycerol from CDP-diacylglycerol
Step 1 of 2: CDP-diacylglycerol--glycerol-3-phosphate 1-phosphatidyltransferase (EC 2.7.8.5). Genes: GSOID_T00004176001 (E4X8D9)
  a CDP-1,2-diacyl-sn-glycerol + sn-glycerol 3-phosphate = a 1,2-diacyl-sn-glycero-3-phospho-(1'-sn-glycero-3'-phosphate) + CMP + H(+) [RHEA:12593]
